Organism: Rattus norvegicus (translated from human by orthology)

Regulation collected from pathway and interaction resources:
- A0A0G2JSI8 regulates transcription of [this gene product] [HTRIdb; PMID 20610535]
- Trim28 (Transcription intermediary factor 1-beta) regulates transcription of [this gene product] [PAZAR; PMID 17542650]

Target: Sertad4
Identifier: A0A0G2K6W8